Streptomycin biosynthesis - Rhizobium laguerreae
KEGG pathway rlw00521
Organism: Rhizobium laguerreae (Prokaryotes > Bacteria > Alphaproteobacteria > Rhizobium)
Projected from a reference pathway through KEGG orthologs, so not all of it need apply to this organism.
Class: Metabolism > Biosynthesis of other secondary metabolites

Streptomycin is an aminocyclitol-aminoglycoside antibiotic produced by Streptomyces griseus. Streptomycin consists of aminocyclitol (streptidine), 6-deoxyhexose (streptose), and N-methyl-L-glucosamine moieties, which are formed by independent biosynthetic pathways. All of the moieties are derived from D-glucose. The streptidine moiety is synthesized via myo-inositol, which is then oxidized at C-1 and transaminated to give scyllo-inosamine. After phosphorylation, the compound is transamidinated by arginine. The same procedure is repeated at the C-3 position. The streptose moiety is made from D-glucose via a dTDP-glucose pathway. The exact biosynthetic route for the N-methyl-L-glucosamine moiety is unknown, though the biosynthetic gene cluster have been proposed.

## Reactions
  dTDP-4-oxo-6-deoxy-D-glucose <=> dTDP-4-dehydro-beta-L-rhamnose (R06514, EC 5.1.3.13). Catalysed by dTDP-4-dehydrorhamnose 3,5-epimerase: rfbC (RlegWSM1455_22885).
  dTDP-4-dehydro-beta-L-rhamnose => dTDP-L-rhamnose. dTDP-L-rhamnose + NADP+ <=> dTDP-4-dehydro-beta-L-rhamnose + NADPH + H+ (R02777, EC 1.1.1.133). Catalysed by dTDP-4-dehydrorhamnose reductase: RlegWSM1455_02105.
  D-Glucose 1-phosphate <=> D-Glucose 6-phosphate (R08639, EC 5.4.2.2). Catalysed by phosphoglucomutase: RlegWSM1455_18455.
  1D-myo-Inositol 3-phosphate => myo-Inositol. 1D-myo-Inositol 3-phosphate + H2O <=> myo-Inositol + Orthophosphate (R01187, EC 3.1.3.25). Catalysed by myo-inositol-1(or 4)-monophosphatase: RlegWSM1455_17985, RlegWSM1455_32440, RlegWSM1455_32650, RlegWSM1455_02490.
  myo-Inositol => 2,4,6/3,5-Pentahydroxycyclohexanone. myo-Inositol + NAD+ <=> 2,4,6/3,5-Pentahydroxycyclohexanone + NADH + H+ (R01183, EC 1.1.1.18). Catalysed by myo-inositol 2-dehydrogenase / D-chiro-inositol 1-dehydrogenase: iolG (RlegWSM1455_15955), RlegWSM1455_24400.
  D-Glucose => D-Glucose 6-phosphate. ATP + D-Glucose <=> ADP + D-Glucose 6-phosphate (R00299, EC 2.7.1.2). Catalysed by glucokinase: RlegWSM1455_22560; glucokinase: RlegWSM1455_24090.

## Compounds on the reference map, across all species
D-Glucose; D-Glucose 6-phosphate; D-Glucose 1-phosphate; myo-Inositol; Streptomycin; dTDP-4-dehydro-beta-L-rhamnose; 2,4,6/3,5-Pentahydroxycyclohexanone; dTDP-glucose; Streptidine 6-phosphate; Streptomycin 6-phosphate; 1-Amino-1-deoxy-scyllo-inositol; Dihydrostreptomycin 6-phosphate; 1-Amino-1-deoxy-scyllo-inositol 4-phosphate; 1-Guanidino-1-deoxy-scyllo-inositol 4-phosphate; 1D-1-Guanidino-3-amino-1,3-dideoxy-scyllo-inositol; dTDP-L-rhamnose; dTDP-L-dihydrostreptose; 1D-myo-Inositol 3-phosphate; 1-Guanidino-1-deoxy-scyllo-inositol; 1D-1-Guanidino-1-deoxy-3-dehydro-scyllo-inositol; O-(1->4)-alpha-L-Dihydrostreptosyl-streptidine 6-phosphate; NDP-N-methyl-L-glucosamine; N1-Amidinostreptamine 6-phosphate; dTDP-4-oxo-6-deoxy-D-glucose

## Related pathways
  Polyketide sugar unit biosynthesis
